Pathway: Pentose and glucuronate interconversions - Variovorax xiamenensis
KEGG pathway vaw00040
Organism: Variovorax xiamenensis (Prokaryotes > Bacteria > Betaproteobacteria > Variovorax)
Genes are placed on KEGG's reference pathway by orthology. The organism may not use every step.
Only part of this genome's gene assignments is listed here.
Class: Metabolism > Carbohydrate metabolism

[Reactions]
  D-Xylulose <=> D-Xylulose 5-phosphate. ATP + D-Xylulose <=> ADP + D-Xylulose 5-phosphate (R01639, EC 2.7.1.17). Catalysed by xylulokinase: xylB (SFB74_06450).
  D-Glucose 1-phosphate => UDP-glucose. UTP + D-Glucose 1-phosphate <=> Diphosphate + UDP-glucose (R00289, EC 2.7.7.9). Catalysed by UTP--glucose-1-phosphate uridylyltransferase: galU (SFB74_07965).
  D-Ribulose 5-phosphate <=> D-Xylulose 5-phosphate (R01529, EC 5.1.3.1). Catalysed by ribulose-phosphate 3-epimerase: rpe (SFB74_03505).
